L-asparagine biosynthesis in Levilactobacillus suantsaiihabitans

Class: Amino-acid biosynthesis. Proteins placed by automatic annotation (unreviewed entries).

Sub-pathway: L-asparagine from L-aspartate (ammonia route)
Step 1 of 1: aspartate--ammonia ligase (EC 6.3.1.1). Genes: asnA (EGT51_08050, A0A4Z0JAU6)
  L-aspartate + NH4(+) + ATP = L-asparagine + AMP + diphosphate + H(+) [RHEA:11372]
